Serine biosynthesis in Leadbetterella byssophila DSM 17132

Genome GCF_000166395.1 (Bacteroidota); 4 of 4 orthologous groups present.

- SerA, Phosphoglycerate dehydrogenase (COG0111; EC 1.1.1.95): LBYS_RS01120 (WP_013407077.1, 310 aa), LBYS_RS01805 (WP_013407197.1, 333 aa), LBYS_RS06180 (WP_041824304.1, 632 aa)
  (2R)-3-phosphoglycerate + NAD(+) = 3-phosphooxypyruvate + NADH + H(+)
- SerC, Phosphoserine aminotransferase (COG1932; EC 2.6.1.52): LBYS_RS03125 (WP_013407447.1, 337 aa), LBYS_RS05840 (WP_013407946.1, 355 aa)
  (1) O-phospho-L-serine + 2-oxoglutarate = 3-phosphooxypyruvate + L-glutamate. (2) 4-(phosphooxy)-L-threonine + 2-oxoglutarate = (R)-3-hydroxy-2-oxo-4-phosphooxybutanoate + L-glutamate
- SerB, Phosphoserine phosphatase (COG0560; EC 3.1.3.3): LBYS_RS06180 (WP_041824304.1, 632 aa)
  (1) O-phospho-L-serine + H2O = L-serine + phosphate. (2) O-phospho-D-serine + H2O = D-serine + phosphate
- GlyA, Glycine/serine hydroxymethyltransferase (COG0112; EC 2.1.2.1): LBYS_RS08640 (WP_013408493.1, 425 aa)
  (6R)-5,10-methylene-5,6,7,8-tetrahydrofolate + glycine + H2O = (6S)-5,6,7,8-tetrahydrofolate + L-serine
